Pathway: Two-component system - Xanthomonas cucurbitae
KEGG pathway xcz02020
Organism: Xanthomonas cucurbitae (Prokaryotes > Bacteria > other Gammaproteobacteria > Xanthomonas)
Genes are placed on KEGG's reference pathway by orthology. The organism may not use every step.
Only part of this genome's gene assignments is listed here.
Class: Environmental Information Processing > Signal transduction

## Interactions and regulation (reference wiring, genes placed by orthology)
Key: -> activation, -| inhibition, => induced expression, =| repressed expression, --- binding, -+- dissociation, ..> indirect effect, -/- lost interaction, ... state change.
Orthophosphate is linked to phoR (relation type not given)
phoR -> phoB (phosphorylation)
phoB => EBN15_11840 [ALP]
Magnesium cation is linked to EBN15_18735 [phoQ] (relation type not given)
Polymyxin B is linked to EBN15_18735 [phoQ] (relation type not given)
Potassium cation -> EBN15_02870 [kdpD]
Nitrogen is linked to EBN15_19225 [glnL] (relation type not given)
EBN15_19225 [glnL] -> ntrC (phosphorylation)
ntrC => glnA
EBN15_14185 [pilS] -> EBN15_14190 [pilR] (phosphorylation)
the complex of EBN15_08170 [cheA]/EBN15_08270 [cheA]/EBN15_12335 [cheA] + EBN15_14135 [mcp] + EBN15_10075 [cheW] -> EBN15_05205 [cheB]/EBN15_08100 [cheB]/EBN15_12360 [cheB] (phosphorylation)
EBN15_05205 [cheB]/EBN15_08100 [cheB]/EBN15_12360 [cheB] -| EBN15_14135 [mcp] (demethylation)
EBN15_05210 [cheR]/EBN15_08110 [cheR]/EBN15_12355 [cheR] -> EBN15_14135 [mcp] (methylation)
cis-11-Methyl-2-dodecenoic acid/12-Methyltetradecanoic acid is linked to EBN15_08015 [rpfC] (relation type not given)

## Genes
cydX (EBN15_10620): cytochrome bd-I oxidase subunit CydX [K00424; EC 7.1.1.7]
EBN15_10630: cytochrome bd-I ubiquinol oxidase subunit CydA [K00425; EC 7.1.1.7]
EBN15_12905: cytochrome ubiquinol oxidase subunit I [K00425; EC 7.1.1.7]
cydB (EBN15_10625): cytochrome d ubiquinol oxidase subunit II [K00426; EC 7.1.1.7]
cydB (EBN15_12900): cytochrome d ubiquinol oxidase subunit II [K00426; EC 7.1.1.7]
EBN15_05210: protein-glutamate O-methyltransferase CheR [K00575; EC 2.1.1.80]
EBN15_08110: chemotaxis protein CheR [K00575; EC 2.1.1.80]
EBN15_12355: SAM-dependent methyltransferase [K00575; EC 2.1.1.80]
EBN15_05650: acetyl-CoA C-acyltransferase [K00626; EC 2.3.1.9]
EBN15_19190: acetyl-CoA C-acetyltransferase [K00626; EC 2.3.1.9]
EBN15_06010: [protein-PII] uridylyltransferase [K00990; EC 2.7.7.59]
EBN15_11840: alkaline phosphatase [K01077; EC 3.1.3.1]
EBN15_00745: alkaline phosphatase [K01113; EC 3.1.3.1]
EBN15_00130: glycoside hydrolase family 5 protein [K01179; EC 3.2.1.4]
EBN15_00135: glycoside hydrolase family 5 protein [K01179; EC 3.2.1.4]
EBN15_00140: glycoside hydrolase family 5 protein [K01179; EC 3.2.1.4]
EBN15_16330: endoglucanase [K01179; EC 3.2.1.4]
EBN15_13335: serine hydrolase [K01467; EC 3.5.2.6]
kdpA (EBN15_02855): potassium-transporting ATPase potassium-binding subunit [K01546]
kdpB (EBN15_02860): K(+)-transporting ATPase subunit B [K01547; EC 7.2.2.6]
kdpC (EBN15_02865): potassium-transporting ATPase KdpC subunit [K01548]
glnA (EBN15_19240): type I glutamate--ammonia ligase [K01915; EC 6.3.1.2]
EBN15_09410: polysaccharide export protein [K01991]
pstS (EBN15_06670): phosphate ABC transporter substrate-binding protein PstS [K02040]
pstS (EBN15_06675): phosphate ABC transporter substrate-binding protein PstS [K02040]
EBN15_18190: heme A synthase [K02259; EC 1.17.99.9]
dnaA (EBN15_00010): chromosomal replication initiator protein [K02313]
flgM (EBN15_11585): negative regulator of flagellin synthesis FlgM [K02398]
EBN15_08200: flagellar motor protein [K02556]
motA (EBN15_17490): flagellar motor stator protein MotA [K02556]
EBN15_14190: sigma-54-dependent Fis family transcriptional regulator [K02667]
EBN15_14185: sensor histidine kinase [K02668; EC 2.7.13.3]
EBN15_14135: methyl-accepting chemotaxis protein [K03406]
EBN15_08170: chemotaxis protein CheA [K03407; EC 2.7.13.3]
EBN15_08270: chemotaxis protein CheA [K03407; EC 2.7.13.3]
EBN15_12335: chemotaxis protein CheA [K03407; EC 2.7.13.3]
EBN15_10075: purine-binding chemotaxis protein CheW [K03408]
EBN15_05205: chemotaxis protein CheB [K03412; EC 3.1.1.61, 3.5.1.44]
EBN15_08100: chemotaxis response regulator protein-glutamate methylesterase [K03412; EC 3.1.1.61, 3.5.1.44]
EBN15_12360: chemotaxis response regulator protein-glutamate methylesterase [K03412; EC 3.1.1.61, 3.5.1.44]
csrA (EBN15_07495): carbon storage regulator [K03563]
EBN15_05505: DegQ family serine endoprotease [K04771; EC 3.4.21.107]
EBN15_13570: chemotaxis protein CheW [K06598]
msrP (EBN15_06995): methionine sulfoxide reductase catalytic subunit [K07147; EC 1.8.-.-]
EBN15_04970: D-alanyl-D-alanine carboxypeptidase family protein [K07260; EC 3.4.17.14]
EBN15_14505: hypothetical protein [K07260; EC 3.4.17.14]
EBN15_05990: fimbrial biogenesis outer membrane usher protein [K07347]
phoR (EBN15_04110): phosphate regulon sensor histidine kinase PhoR [K07636; EC 2.7.13.3]
EBN15_18735: two-component sensor histidine kinase [K07637; EC 2.7.13.3]
EBN15_02870: sensor histidine kinase KdpD [K07646; EC 2.7.13.3]
EBN15_15570: sensor histidine kinase [K07649; EC 2.7.13.3]
phoB (EBN15_04115): two-component system, OmpR family, phosphate regulon response regulator PhoB [K07657]
EBN15_19225: PAS domain-containing sensor histidine kinase [K07708; EC 2.7.13.3]
ntrC (EBN15_19220): two-component system, NtrC family, nitrogen regulation response regulator GlnG [K07712]
EBN15_18575: sensor histidine kinase [K07778; EC 2.7.13.3]
EBN15_18045: acriflavine resistance protein B [K07788]
EBN15_18050: efflux RND transporter permease subunit [K07789]
EBN15_18040: efflux RND transporter periplasmic adaptor subunit [K07799]
EBN15_16295: sensor histidine kinase [K08082; EC 2.7.13.3]
EBN15_18090: D-alanyl-D-alanine dipeptidase [K08641; EC 3.4.13.22]
EBN15_19990: phosphatase PAP2 family protein [K09474; EC 3.1.3.2]
EBN15_18875: ABC transporter permease [K09696]
EBN15_18880: ATP-binding cassette domain-containing protein [K09697; EC 7.2.2.4]
EBN15_08015: response regulator [K10715; EC 2.7.13.3]
EBN15_16845: cAMP-activated global transcriptional regulator CRP [K10914]
EBN15_11700: sigma-54-dependent Fis family transcriptional regulator [K10941]
EBN15_15545: dicarboxylate/amino acid:cation symporter [K11103]
EBN15_15490: hypothetical protein [K12340]
mprF (EBN15_05755): bifunctional lysylphosphatidylglycerol flippase/synthetase MprF [K14205; EC 2.3.2.3]
EBN15_10180: sensor histidine kinase [K15011; EC 2.7.13.3]
msrQ (EBN15_06990): methionine sulfoxide reductase heme-binding subunit [K17247]
EBN15_14660: 1,4-beta-cellobiosidase [K19668; EC 3.2.1.91]
EBN15_12400: carbon starvation protein A [K23676]
EBN15_11205: low molecular weight phosphotyrosine protein phosphatase [K25307; EC 3.1.3.48]
